Lipoprotein biosynthesis (signal peptide cleavage) in Chryseobacterium indologenes

Class: Protein modification. Proteins placed by automatic annotation (unreviewed entries).

Other members. Genes: lspA (AOB46_09340, A0A0N0IWF2)
